Protoporphyrin-IX biosynthesis in Pectinatus cerevisiiphilus

Class: Porphyrin-containing compound metabolism. Proteins placed by automatic annotation (unreviewed entries).

Sub-pathway: 5-aminolevulinate from L-glutamyl-tRNA(Glu)
Step 1 of 2: glutamyl-tRNA reductase (EC 1.2.1.70). Genes: hemA (EDC37_101163, A0A4R3KH43)
  (S)-4-amino-5-oxopentanoate + tRNA(Glu) + NADP(+) = L-glutamyl-tRNA(Glu) + NADPH + H(+) [RHEA:12344]
Step 2 of 2: glutamate-1-semialdehyde 2,1-aminomutase (EC 5.4.3.8). Genes: hemL (EDC37_101173, A0A4R3KH52)
  (S)-4-amino-5-oxopentanoate = 5-aminolevulinate [RHEA:14265]

Sub-pathway: coproporphyrinogen-III from 5-aminolevulinate
Step 1 of 4: porphobilinogen synthase (EC 4.2.1.24). Genes: EDC37_101169 (A0A4R3KFD2)
  2 5-aminolevulinate = porphobilinogen + 2 H2O + H(+) [RHEA:24064]
